Pathway: Oxidative phosphorylation - Staphylococcus pettenkoferi
KEGG pathway spet00190
Organism: Staphylococcus pettenkoferi (Prokaryotes > Bacteria > Bacilli > Staphylococcus)
Genes are placed on KEGG's reference pathway by orthology. The organism may not use every step.
Class: Metabolism > Energy metabolism

## Reactions
* Succinate + Quinone => Fumarate + Hydroquinone. Quinone + Succinate <=> Hydroquinone + Fumarate (R02164, EC 1.3.5.1). Catalysed by succinate dehydrogenase flavoprotein subunit: CEP67_00540; succinate dehydrogenase iron-sulfur subunit: CEP67_00545; succinate dehydrogenase cytochrome b subunit: CEP67_00535.

## Other genes on the map
* CEP67_11550: NAD(P)/FAD-dependent oxidoreductase [K03885; EC 1.6.5.9]
* CEP67_00415: protoheme IX farnesyltransferase [K02257; EC 2.5.1.141]
* CEP67_00410: heme A synthase [K02259; EC 1.17.99.9]
* qoxD (CEP67_00125): cytochrome aa3 quinol oxidase subunit IV [K02829; EC 7.1.1.5]
* qoxC (CEP67_00130): cytochrome aa3 quinol oxidase subunit III [K02828; EC 7.1.1.5]
* qoxB (CEP67_00135): cytochrome aa3 quinol oxidase subunit I [K02827; EC 7.1.1.5]
* qoxA (CEP67_00140): cytochrome aa3 quinol oxidase subunit II [K02826; EC 7.1.1.5]
* CEP67_00255: cytochrome ubiquinol oxidase subunit I [K00425; EC 7.1.1.7]
* CEP67_00260: cytochrome D ubiquinol oxidase subunit II [K00426; EC 7.1.1.7]
* CEP67_04550: F0F1 ATP synthase subunit alpha [K02111; EC 7.1.2.2, 7.2.2.1]
* atpD (CEP67_04540): F0F1 ATP synthase subunit beta [K02112; EC 7.1.2.2, 7.2.2.1]
* CEP67_04545: F0F1 ATP synthase subunit gamma [K02115]
* CEP67_04555: F0F1 ATP synthase subunit delta [K02113]
* CEP67_04535: F0F1 ATP synthase subunit epsilon [K02114]
* CEP67_04570: F0F1 ATP synthase subunit A [K02108]
* atpF (CEP67_04560): ATP synthase F0 subunit B [K02109]
* CEP67_04565: F0F1 ATP synthase subunit C [K02110]
* CEP67_04020: manganese-dependent inorganic pyrophosphatase [K15986; EC 3.6.1.1]

## Modules complete in this genome
* Cytochrome aa3-600 menaquinol oxidase (M00416)
* F-type ATPase, prokaryotes and chloroplasts (M00157)
